LPS lipid A biosynthesis in Candidatus Liberibacter africanus PTSAPSY

Class: Bacterial outer membrane biogenesis. Proteins placed by automatic annotation (unreviewed entries).

Member: UDP-N-acetylglucosamine diphosphorylase (EC 2.7.7.23); glucosamine-1-phosphate N-acetyltransferase (EC 2.3.1.157). Genes: glmU (G293_05325, A0A0G3I456)
  N-acetyl-alpha-D-glucosamine 1-phosphate + UTP + H(+) = UDP-N-acetyl-alpha-D-glucosamine + diphosphate [RHEA:13509]
  alpha-D-glucosamine 1-phosphate + acetyl-CoA = N-acetyl-alpha-D-glucosamine 1-phosphate + CoA + H(+) [RHEA:13725]
Member: UDP-3-O-(3-hydroxymyristoyl)glucosamine N-acyltransferase (EC 2.3.1.191). Genes: lpxD (G293_02400, A0A0G3I8N4)
  a UDP-3-O-[(3R)-3-hydroxyacyl]-alpha-D-glucosamine + a (3R)-hydroxyacyl-[ACP] = a UDP-2-N,3-O-bis[(3R)-3-hydroxyacyl]-alpha-D-glucosamine + holo-[ACP] + H(+) [RHEA:53836]
